MapMan bin: Amino acid metabolism > biosynthesis > glutamate family > histidine > ribose-phosphate diphosphokinase
Species: Gossypium hirsutum
Database: MapMan bin assignment (PLAZA 5.0)
Identifier: 4.1.1.2.1
Parent bin: Amino acid metabolism > biosynthesis > glutamate family > histidine

Genes assigned to this bin (5):
- Gohir.D04G036400
- Gohir.D04G179650
- Gohir.A04G136500
- Gohir.A05G379100
- Gohir.D04G179600
